MapMan bin: Protein modification > targeting peptide maturation > endomembrane system > gamma secretase complex > component NCT
Species: Lotus japonicus
Database: MapMan bin assignment (MapMan store resource 543)
Identifier: 18.11.1.5.2
Parent bin: Protein modification > targeting peptide maturation > endomembrane system > gamma secretase complex

Genes assigned to this bin (1):
- lotjagi6g1v0054700
